# Bacterial chemotaxis - Natronosporangium hydrolyticum
KEGG pathway nhy02030
Organism: Natronosporangium hydrolyticum (Prokaryotes > Bacteria > Actinomycetota > Natronosporangium)
Projected from a reference pathway through KEGG orthologs, so not all of it need apply to this organism.
Only part of this genome's gene assignments is listed here.
Class: Cellular Processes > Cell motility

Chemotaxis is the process by which cells sense chemical gradients in their environment and then move towards more favorable conditions. In chemotaxis, events at the receptors control autophosphorylation of the CheA histidine kinase, and the phosphohistidine is the substrate for the response regulator CheY, which catalyzes the transfer of the phosphoryl group to a conserved aspartate. The resulting CheY-P can interact with the switch mechanism in the motor. This interaction causes a change in behavior, such as in direction or speed of rotation of flagella.

Interactions and regulation (reference wiring, genes placed by orthology)
- Key: -> activation, -| inhibition, => induced expression, =| repressed expression, --- binding, -+- dissociation, ..> indirect effect, -/- lost interaction, ... state change.
- Maltose -> JQS43_03650 [malE]

Genes
- JQS43_03650: maltose ABC transporter substrate-binding protein [K10108]
